# Peptidoglycan biosynthesis - Lacimicrobium alkaliphilum
KEGG pathway lal00550
Organism: Lacimicrobium alkaliphilum (Prokaryotes > Bacteria > other Gammaproteobacteria > Lacimicrobium)
Projected from a reference pathway through KEGG orthologs, so not all of it need apply to this organism.
Class: Metabolism > Glycan biosynthesis and metabolism

Reactions
* UDP-N-acetyl-alpha-D-glucosamine => UDP-N-acetyl-3-(1-carboxyvinyl)-D-glucosamine. Phosphoenolpyruvate + UDP-N-acetyl-alpha-D-glucosamine <=> UDP-N-acetyl-3-(1-carboxyvinyl)-D-glucosamine + Orthophosphate (R00660, EC 2.5.1.7). Catalysed by UDP-N-acetylglucosamine 1-carboxyvinyltransferase: AT746_03305.
* UDP-N-acetyl-3-(1-carboxyvinyl)-D-glucosamine => UDP-N-acetylmuramate. UDP-N-acetylmuramate + NAD+ <=> UDP-N-acetyl-3-(1-carboxyvinyl)-D-glucosamine + NADH + H+ (R03191, EC 1.3.1.98). Catalysed by UDP-N-acetylmuramate dehydrogenase: AT746_02570.
* UDP-N-acetylmuramate => UDP-N-acetylmuramoyl-L-alanine. ATP + UDP-N-acetylmuramate + L-Alanine <=> ADP + Orthophosphate + UDP-N-acetylmuramoyl-L-alanine (R03193, EC 6.3.2.8). Catalysed by UDP-N-acetylmuramate--alanine ligase: murC (AT746_16225).
* UDP-N-acetylmuramoyl-L-alanine => UDP-N-acetylmuramoyl-L-alanyl-D-glutamate. ATP + UDP-N-acetylmuramoyl-L-alanine + D-Glutamate <=> ADP + Orthophosphate + UDP-N-acetylmuramoyl-L-alanyl-D-glutamate (R02783, EC 6.3.2.9). Catalysed by UDP-N-acetylmuramoylalanine--D-glutamate ligase: AT746_16240.
* UDP-N-acetylmuramoyl-L-alanyl-gamma-D-glutamyl-L-lysine + D-Alanyl-D-alanine => UDPMurNAc(oyl-L-Ala-D-gamma-Glu-L-Lys-D-Ala-D-Ala). ATP + UDP-N-acetylmuramoyl-L-alanyl-gamma-D-glutamyl-L-lysine + D-Alanyl-D-alanine <=> ADP + Orthophosphate + UDPMurNAc(oyl-L-Ala-D-gamma-Glu-L-Lys-D-Ala-D-Ala) (R04573, EC 6.3.2.10). Catalysed by UDP-N-acetylmuramoyl-tripeptide--D-alanyl-D-alanine ligase: AT746_04845, murF (AT746_16250).
* UDPMurNAc(oyl-L-Ala-D-gamma-Glu-L-Lys-D-Ala-D-Ala) + di-trans,poly-cis-Undecaprenyl phosphate => MurAc(oyl-L-Ala-D-gamma-Glu-L-Lys-D-Ala-D-Ala)-diphospho-undecaprenol. UDPMurNAc(oyl-L-Ala-D-gamma-Glu-L-Lys-D-Ala-D-Ala) + di-trans,poly-cis-Undecaprenyl phosphate <=> UMP + MurAc(oyl-L-Ala-D-gamma-Glu-L-Lys-D-Ala-D-Ala)-diphospho-undecaprenol (R05629, EC 2.7.8.13). Catalysed by phospho-N-acetylmuramoyl-pentapeptide-transferase: AT746_16245.
* MurAc(oyl-L-Ala-D-gamma-Glu-L-Lys-D-Ala-D-Ala)-diphospho-undecaprenol => Undecaprenyl-diphospho-N-acetylmuramoyl-(N-acetylglucosamine)-L-alanyl-gamma-D-glutamyl-L-lysyl-D-alanyl-D-alanine. MurAc(oyl-L-Ala-D-gamma-Glu-L-Lys-D-Ala-D-Ala)-diphospho-undecaprenol + UDP-N-acetyl-alpha-D-glucosamine <=> Undecaprenyl-diphospho-N-acetylmuramoyl-(N-acetylglucosamine)-L-alanyl-gamma-D-glutamyl-L-lysyl-D-alanyl-D-alanine + UDP (R05662, EC 2.4.1.227). Catalysed by UDP-N-acetylglucosamine--N-acetylmuramyl-(pentapeptide) pyrophosphoryl-undecaprenol N-acetylglucosamine transferase: murG (AT746_16230).
* UDP-N-acetylmuramoyl-L-alanyl-D-glutamate => UDP-N-acetylmuramoyl-L-alanyl-gamma-D-glutamyl-meso-2,6-diaminopimelate. ATP + UDP-N-acetylmuramoyl-L-alanyl-D-glutamate + meso-2,6-Diaminoheptanedioate <=> ADP + Orthophosphate + UDP-N-acetylmuramoyl-L-alanyl-gamma-D-glutamyl-meso-2,6-diaminopimelate (R02788, EC 6.3.2.13). Catalysed by UDP-N-acetylmuramoyl-L-alanyl-D-glutamate--2,6-diaminopimelate ligase: AT746_16255.
* UDP-N-acetylmuramoyl-L-alanyl-gamma-D-glutamyl-meso-2,6-diaminopimelate + D-Alanyl-D-alanine => UDP-N-acetylmuramoyl-L-alanyl-D-glutamyl-6-carboxy-L-lysyl-D-alanyl-D-alanine. ATP + UDP-N-acetylmuramoyl-L-alanyl-gamma-D-glutamyl-meso-2,6-diaminopimelate + D-Alanyl-D-alanine <=> ADP + Orthophosphate + UDP-N-acetylmuramoyl-L-alanyl-D-glutamyl-6-carboxy-L-lysyl-D-alanyl-D-alanine (R04617, EC 6.3.2.10). Catalysed by UDP-N-acetylmuramoyl-tripeptide--D-alanyl-D-alanine ligase: AT746_04845, murF.
* UDP-N-acetylmuramoyl-L-alanyl-D-glutamyl-6-carboxy-L-lysyl-D-alanyl-D-alanine + di-trans,poly-cis-Undecaprenyl phosphate => Undecaprenyl-diphospho-N-acetylmuramoyl-L-alanyl-D-glutamyl-meso-2,6-diaminopimeloyl-D-alanyl-D-alanine. UDP-N-acetylmuramoyl-L-alanyl-D-glutamyl-6-carboxy-L-lysyl-D-alanyl-D-alanine + di-trans,poly-cis-Undecaprenyl phosphate <=> UMP + Undecaprenyl-diphospho-N-acetylmuramoyl-L-alanyl-D-glutamyl-meso-2,6-diaminopimeloyl-D-alanyl-D-alanine (R05630, EC 2.7.8.13). Catalysed by phospho-N-acetylmuramoyl-pentapeptide-transferase: AT746_16245.
* Undecaprenyl-diphospho-N-acetylmuramoyl-L-alanyl-D-glutamyl-meso-2,6-diaminopimeloyl-D-alanyl-D-alanine => Undecaprenyl-diphospho-N-acetylmuramoyl-(N-acetylglucosamine)-L-alanyl-D-glutamyl-meso-2,6-diaminopimeloyl-D-alanyl-D-alanine. Undecaprenyl-diphospho-N-acetylmuramoyl-L-alanyl-D-glutamyl-meso-2,6-diaminopimeloyl-D-alanyl-D-alanine + UDP-N-acetyl-alpha-D-glucosamine <=> Undecaprenyl-diphospho-N-acetylmuramoyl-(N-acetylglucosamine)-L-alanyl-D-glutamyl-meso-2,6-diaminopimeloyl-D-alanyl-D-alanine + UDP (R05032, EC 2.4.1.227). Catalysed by UDP-N-acetylglucosamine--N-acetylmuramyl-(pentapeptide) pyrophosphoryl-undecaprenol N-acetylglucosamine transferase: murG.
* UDP-N-acetyl-3-(1-carboxyvinyl)-D-glucosamine => UDP-N-acetylmuramate. UDP-N-acetylmuramate + NADP+ <=> UDP-N-acetyl-3-(1-carboxyvinyl)-D-glucosamine + NADPH + H+ (R03192, EC 1.3.1.98). Catalysed by UDP-N-acetylmuramate dehydrogenase: AT746_02570.
* D-Alanine <=> D-Alanyl-D-alanine. ATP + 2 D-Alanine <=> ADP + Orthophosphate + D-Alanyl-D-alanine (R01150, EC 6.3.2.4). Catalysed by D-alanine-D-alanine ligase: AT746_16220.
* trans,trans-Farnesyl diphosphate => di-trans,poly-cis-Undecaprenyl diphosphate. trans,trans-Farnesyl diphosphate + 8 Isopentenyl diphosphate <=> di-trans,poly-cis-Undecaprenyl diphosphate + 8 Diphosphate (R06447, EC 2.5.1.31). Catalysed by undecaprenyl diphosphate synthase: AT746_05390.
* di-trans,poly-cis-Undecaprenyl diphosphate => di-trans,poly-cis-Undecaprenyl phosphate. di-trans,poly-cis-Undecaprenyl diphosphate + H2O <=> di-trans,poly-cis-Undecaprenyl phosphate + Orthophosphate (R05627, EC 3.6.1.27). Catalysed by undecaprenyl-diphosphatase: AT746_15300; undecaprenyl-diphosphatase: AT746_00620.

Other genes on the map
* AT746_17970: penicillin-sensitive transpeptidase [K05366; EC 2.4.99.28, 3.4.16.4]
* AT746_02810: penicillin-binding protein 1B [K05365; EC 2.4.99.28, 3.4.16.4]
* AT746_06405: penicillin-binding protein 2 [K05515; EC 3.4.16.4]
* AT746_16260: cell division protein FtsI [K03587; EC 3.4.16.4]
* AT746_06390: D-alanyl-D-alanine carboxypeptidase [K07258; EC 3.4.16.4]
* AT746_15615: hypothetical protein [K07258; EC 3.4.16.4]
* AT746_13185: N-acetylmuramoyl-L-alanine amidase [K21469; EC 3.4.16.4]
* AT746_19510: hypothetical protein [K21469; EC 3.4.16.4]
